Organism: Eutrema salsugineum
Source: PlantRegMap
Method: promoter motif matches that lie in conserved elements or pass the FunTFBS conservation filter

Targets with a functional binding site (FunTFBS) (61):
Thhalv10012833m.g, Thhalv10004786m.g, Thhalv10004994m.g, Thhalv10021070m.g, Thhalv10005164m.g, Thhalv10009054m.g, Thhalv10025076m.g, Thhalv10007724m.g, Thhalv10000110m.g, Thhalv10006291m.g, Thhalv10010078m.g, Thhalv10010055m.g, Thhalv10027600m.g, Thhalv10016066m.g, Thhalv10029006m.g, Thhalv10022844m.g, Thhalv10016604m.g, Thhalv10022339m.g, Thhalv10010255m.g, Thhalv10016667m.g, Thhalv10002014m.g, Thhalv10027401m.g, Thhalv10014026m.g, Thhalv10022203m.g, Thhalv10015042m.g,
Thhalv10018568m.g, Thhalv10019864m.g, Thhalv10004282m.g, Thhalv10001932m.g, Thhalv10012710m.g, Thhalv10016713m.g, Thhalv10010836m.g, Thhalv10010507m.g, Thhalv10020868m.g, Thhalv10023657m.g, Thhalv10001548m.g, Thhalv10014612m.g, Thhalv10008115m.g, Thhalv10004902m.g, Thhalv10008506m.g, Thhalv10014066m.g, Thhalv10024809m.g, Thhalv10015252m.g, Thhalv10013102m.g, Thhalv10013973m.g, Thhalv10004930m.g, Thhalv10013042m.g, Thhalv10003621m.g, Thhalv10028917m.g, Thhalv10022278m.g,
Thhalv10003769m.g, Thhalv10006564m.g, Thhalv10001305m.g, Thhalv10023402m.g, Thhalv10003609m.g, Thhalv10013795m.g, Thhalv10015764m.g, Thhalv10011418m.g, Thhalv10004971m.g, Thhalv10012705m.g, Thhalv10022666m.g

Targets with a motif in a conserved element (121):
Thhalv10002122m.g, Thhalv10005580m.g, Thhalv10025865m.g, Thhalv10008247m.g, Thhalv10027236m.g, Thhalv10015733m.g, Thhalv10000103m.g, Thhalv10013757m.g, Thhalv10001003m.g, Thhalv10001946m.g, Thhalv10002544m.g, Thhalv10017144m.g, Thhalv10010297m.g, Thhalv10016982m.g, Thhalv10022202m.g, Thhalv10011305m.g, Thhalv10016961m.g, Thhalv10000218m.g, Thhalv10024535m.g, Thhalv10027432m.g, Thhalv10010014m.g, Thhalv10020557m.g, Thhalv10000332m.g, Thhalv10021441m.g, Thhalv10004404m.g,
Thhalv10018107m.g, Thhalv10005948m.g, Thhalv10013880m.g, Thhalv10000635m.g, Thhalv10007737m.g, Thhalv10008603m.g, Thhalv10007940m.g, Thhalv10019289m.g, Thhalv10015291m.g, Thhalv10006266m.g, Thhalv10018010m.g, Thhalv10002690m.g, Thhalv10009880m.g, Thhalv10011239m.g, Thhalv10011537m.g, Thhalv10020729m.g, Thhalv10017925m.g, Thhalv10021700m.g, Thhalv10028941m.g, Thhalv10008550m.g, Thhalv10004143m.g, Thhalv10000746m.g, Thhalv10009943m.g, Thhalv10020534m.g, Thhalv10011177m.g,
Thhalv10017019m.g, Thhalv10020103m.g, Thhalv10019694m.g, Thhalv10018737m.g, Thhalv10020891m.g, Thhalv10004562m.g, Thhalv10028905m.g, Thhalv10020579m.g, Thhalv10001226m.g, Thhalv10004084m.g, Thhalv10014685m.g, Thhalv10021362m.g, Thhalv10018834m.g, Thhalv10006729m.g, Thhalv10018445m.g, Thhalv10018998m.g, Thhalv10006505m.g, Thhalv10014647m.g, Thhalv10028586m.g, Thhalv10001299m.g, Thhalv10005154m.g, Thhalv10014396m.g, Thhalv10015313m.g, Thhalv10025308m.g, Thhalv10011122m.g,
Thhalv10008548m.g, Thhalv10024904m.g, Thhalv10013235m.g, Thhalv10026806m.g, Thhalv10011970m.g, Thhalv10008146m.g, Thhalv10009578m.g, Thhalv10005742m.g, Thhalv10016416m.g, Thhalv10021383m.g, Thhalv10014308m.g, Thhalv10017623m.g, Thhalv10001587m.g, Thhalv10019225m.g, Thhalv10000803m.g, Thhalv10000357m.g, Thhalv10020378m.g, Thhalv10010281m.g, Thhalv10004112m.g, Thhalv10029064m.g, Thhalv10004414m.g, Thhalv10027118m.g, Thhalv10020821m.g, Thhalv10024176m.g, Thhalv10013227m.g,
Thhalv10012953m.g, Thhalv10027699m.g, Thhalv10019226m.g, Thhalv10008858m.g, Thhalv10019902m.g, Thhalv10000411m.g, Thhalv10010779m.g, Thhalv10002565m.g, Thhalv10020485m.g, Thhalv10011142m.g, Thhalv10026259m.g, Thhalv10009985m.g, Thhalv10005697m.g, Thhalv10013242m.g, Thhalv10022246m.g, Thhalv10018004m.g, Thhalv10007756m.g, Thhalv10013789m.g, Thhalv10026256m.g, Thhalv10018115m.g, Thhalv10018438m.g

Regulon: Thhalv10014082m.g targets
